MapMan bin: RNA processing > ribonuclease activities > protein-only ribonuclease (RNase P)
Species: Lactuca sativa
Database: MapMan bin assignment (PLAZA 5.0)
Identifier: 16.6.2
Parent bin: RNA processing > ribonuclease activities

Genes assigned to this bin (3):
- Lsat_1_v5_gn_5_103060
- Lsat_1_v5_gn_6_40960
- Lsat_1_v5_gn_7_80520
